Histidine metabolism - Mycolicibacterium moriokaense
KEGG pathway mmor00340
Organism: Mycolicibacterium moriokaense (Prokaryotes > Bacteria > Actinomycetota > Mycolicibacterium)
Projected from a reference pathway through KEGG orthologs, so not all of it need apply to this organism.
Class: Metabolism > Amino acid metabolism

## Histidine biosynthesis, PRPP => histidine (module M00026, complete in this genome)
(1) 5-Phospho-alpha-D-ribose 1-diphosphate <=> 1-(5-Phospho-D-ribosyl)-ATP. 1-(5-Phospho-D-ribosyl)-ATP + Diphosphate <=> ATP + 5-Phospho-alpha-D-ribose 1-diphosphate (R01071, EC 2.4.2.17). Catalysed by ATP phosphoribosyltransferase: hisG (MMOR_36140).
(2) 1-(5-Phospho-D-ribosyl)-ATP => Phosphoribosyl-AMP. 1-(5-Phospho-D-ribosyl)-ATP + H2O <=> Phosphoribosyl-AMP + Diphosphate (R04035, EC 3.6.1.31). Catalysed by phosphoribosyl-ATP pyrophosphohydrolase: hisE (MMOR_36150).
(3) Phosphoribosyl-AMP => 5-(5-Phospho-D-ribosylaminoformimino)-1-(5-phosphoribosyl)-imidazole-4-carboxamide. Phosphoribosyl-AMP + H2O <=> 5-(5-Phospho-D-ribosylaminoformimino)-1-(5-phosphoribosyl)-imidazole-4-carboxamide (R04037, EC 3.5.4.19). Catalysed by phosphoribosyl-AMP cyclohydrolase: hisI (MMOR_36600).
(4) 5-(5-Phospho-D-ribosylaminoformimino)-1-(5-phosphoribosyl)-imidazole-4-carboxamide <=> N-(5'-Phospho-D-1'-ribulosylformimino)-5-amino-1-(5''-phospho-D-ribosyl)-4-imidazolecarboxamide (R04640, EC 5.3.1.16). Catalysed by phosphoribosyl isomerase A: priA_1 (MMOR_36630).
(5) N-(5'-Phospho-D-1'-ribulosylformimino)-5-amino-1-(5''-phospho-D-ribosyl)-4-imidazolecarboxamide => D-erythro-1-(Imidazol-4-yl)glycerol 3-phosphate. N-(5'-Phospho-D-1'-ribulosylformimino)-5-amino-1-(5''-phospho-D-ribosyl)-4-imidazolecarboxamide + L-Glutamine <=> D-erythro-1-(Imidazol-4-yl)glycerol 3-phosphate + 1-(5'-Phosphoribosyl)-5-amino-4-imidazolecarboxamide + L-Glutamate (R04558, EC 4.3.2.10). Catalysed by imidazole glycerol-phosphate synthase subunit HisF: hisF (MMOR_36610); imidazole glycerol-phosphate synthase subunit HisH: hisH (MMOR_36640).
(6) D-erythro-1-(Imidazol-4-yl)glycerol 3-phosphate => 3-(Imidazol-4-yl)-2-oxopropyl phosphate. D-erythro-1-(Imidazol-4-yl)glycerol 3-phosphate <=> 3-(Imidazol-4-yl)-2-oxopropyl phosphate + H2O (R03457, EC 4.2.1.19). Catalysed by imidazoleglycerol-phosphate dehydratase: hisB (MMOR_36650).
(7) 3-(Imidazol-4-yl)-2-oxopropyl phosphate <=> L-Histidinol phosphate. L-Histidinol phosphate + 2-Oxoglutarate <=> 3-(Imidazol-4-yl)-2-oxopropyl phosphate + L-Glutamate (R03243, EC 2.6.1.9). Catalysed by histidinol-phosphate aminotransferase: pat (MMOR_08140), MMOR_29760, hisC (MMOR_36660), MMOR_53580.
(8) L-Histidinol phosphate => L-Histidinol. L-Histidinol phosphate + H2O <=> L-Histidinol + Orthophosphate (R03013, EC 3.1.3.15). Catalysed by histidinol-phosphatase: MMOR_49230.
(9) L-Histidinol => L-Histidinal. L-Histidinol + NAD+ <=> L-Histidinal + NADH + H+ (R03012, EC 1.1.1.23). Catalysed by histidinol dehydrogenase: hisD (MMOR_36670).
(10) L-Histidinal => L-Histidine. L-Histidinal + H2O + NAD+ <=> L-Histidine + NADH + H+ (R01163, EC 1.1.1.23). Catalysed by histidinol dehydrogenase: hisD.

## Ergothioneine biosynthesis, bacteria, histidine => ergothioneine (module M01062, complete in this genome)
(1) L-Glutamate + L-Cysteine => gamma-L-Glutamyl-L-cysteine. ATP + L-Glutamate + L-Cysteine <=> ADP + Orthophosphate + gamma-L-Glutamyl-L-cysteine (R00894, EC 6.3.2.2). Catalysed by glutamate---cysteine ligase: egtA (MMOR_09280).
(2) New starting compound: L-Histidine => Hercynine. L-Histidine + 3 S-Adenosyl-L-methionine + H+ <=> Hercynine + 3 S-Adenosyl-L-homocysteine (R01169, EC 2.1.1.44). Catalysed by L-histidine Nalpha-methyltransferase: egtD (MMOR_09310).
(3) gamma-L-Glutamyl-L-cysteine + Hercynine => gamma-L-Glutamyl-S-(hercyn-2-yl)-L-cysteine S-oxide. Hercynine + gamma-L-Glutamyl-L-cysteine + Oxygen <=> gamma-L-Glutamyl-S-(hercyn-2-yl)-L-cysteine S-oxide + H2O (R11013, EC 1.14.99.50). Catalysed by gamma-glutamyl hercynylcysteine S-oxide synthase: egtB (MMOR_09290).
(4) gamma-L-Glutamyl-S-(hercyn-2-yl)-L-cysteine S-oxide => S-(Hercyn-2-yl)-L-cysteine S-oxide. gamma-L-Glutamyl-S-(hercyn-2-yl)-L-cysteine S-oxide + H2O <=> S-(Hercyn-2-yl)-L-cysteine S-oxide + L-Glutamate (R11021, EC 3.5.1.118). Catalysed by gamma-glutamyl hercynylcysteine S-oxide hydrolase: egtC (MMOR_09300).
(5) S-(Hercyn-2-yl)-L-cysteine S-oxide => Ergothioneine. S-(Hercyn-2-yl)-L-cysteine S-oxide + Reduced acceptor <=> Ergothioneine + Pyruvate + Ammonia + Acceptor (R11023, EC 4.4.1.36). Catalysed by hercynylcysteine S-oxide lyase: egtE (MMOR_09320).

## Further reactions
* Imidazole-4-acetaldehyde => Imidazole-4-acetate. Imidazole-4-acetaldehyde + NAD+ + H2O <=> Imidazole-4-acetate + NADH + H+ (R04065, EC 1.2.1.3). Catalysed by aldehyde dehydrogenase (NAD+): MMOR_58300, MMOR_00860, MMOR_01960, MMOR_03080, MMOR_06070, aldA_1 (MMOR_13230), MMOR_15470, MMOR_19120, MMOR_24100, MMOR_28260, MMOR_32470, MMOR_38730, MMOR_42090, MMOR_42800, MMOR_44880, MMOR_45540, aldA_2 (MMOR_46880), MMOR_47150.
* N-Methylhistamine => Methylimidazole acetaldehyde. N-Methylhistamine + H2O + Oxygen <=> Methylimidazole acetaldehyde + Ammonia + Hydrogen peroxide (R04674, EC 1.4.3.4). Catalysed by monoamine oxidase: MMOR_55320, MMOR_08500, MMOR_49680.

## Modules complete in this genome
* Histidine biosynthesis, PRPP => histidine (M00026)
* Ergothioneine biosynthesis, bacteria, histidine => ergothioneine (M01062)
